Cysteine and methionine metabolism - Streptomyces viridifaciens
KEGG pathway svr00270
Organism: Streptomyces viridifaciens (Prokaryotes > Bacteria > Actinomycetota > Streptomyces)
The steps and any description are KEGG's general ones. This genome's genes are matched to them by orthology.
Class: Metabolism > Amino acid metabolism

Methionine biosynthesis, aspartate => homoserine => methionine (module M00017, complete in this genome)
1) L-Aspartate => 4-Phospho-L-aspartate. ATP + L-Aspartate <=> ADP + 4-Phospho-L-aspartate (R00480, EC 2.7.2.4). Catalysed by aspartate kinase: CP971_17675.
2) 4-Phospho-L-aspartate => L-Aspartate 4-semialdehyde. L-Aspartate 4-semialdehyde + Orthophosphate + NADP+ <=> 4-Phospho-L-aspartate + NADPH + H+ (R02291, EC 1.2.1.11). Catalysed by aspartate-semialdehyde dehydrogenase: CP971_17680, CP971_24800.
3) L-Aspartate 4-semialdehyde <=> L-Homoserine. L-Homoserine + NAD+ <=> L-Aspartate 4-semialdehyde + NADH + H+ (R01773, EC 1.1.1.3). Catalysed by homoserine dehydrogenase: CP971_11995. Alternatively: L-Homoserine + NADP+ <=> L-Aspartate 4-semialdehyde + NADPH + H+ (R01775, EC 1.1.1.3). Catalysed by homoserine dehydrogenase: CP971_11995.
4) L-Homoserine <=> O-Succinyl-L-homoserine. Succinyl-CoA + L-Homoserine <=> CoA + O-Succinyl-L-homoserine (R01777, EC 2.3.1.46). Catalysed by homoserine O-acetyltransferase/O-succinyltransferase: CP971_33660.
5) O-Succinyl-L-homoserine => L-Cystathionine. O-Succinyl-L-homoserine + L-Cysteine <=> L-Cystathionine + Succinate (R03260, EC 2.5.1.48). Catalysed by cystathionine gamma-synthase: CP971_13300.
6) From the product of step 3: L-Homoserine => O-Phospho-L-homoserine. ATP + L-Homoserine <=> ADP + O-Phospho-L-homoserine (R01771, EC 2.7.1.39). Catalysed by homoserine kinase: CP971_11985.
7) O-Phospho-L-homoserine => L-Cystathionine. Reaction R13363. No gene is listed for this step.
8) L-Cystathionine => L-Homocysteine. L-Cystathionine + H2O <=> L-Homocysteine + Ammonia + Pyruvate (R01286, EC 4.4.1.13). Catalysed by cysteine-S-conjugate beta-lyase: CP971_05365.
9) L-Homocysteine => L-Methionine. 5-Methyltetrahydrofolate + L-Homocysteine <=> Tetrahydrofolate + L-Methionine (R00946, EC 2.1.1.13). Catalysed by 5-methyltetrahydrofolate--homocysteine methyltransferase: metH (CP971_26445). Alternatively: 5-Methyltetrahydropteroyltri-L-glutamate + L-Homocysteine <=> Tetrahydropteroyltri-L-glutamate + L-Methionine (R04405, EC 2.1.1.14). Catalysed by 5-methyltetrahydropteroyltriglutamate--homocysteine methyltransferase: CP971_32450.

Methionine degradation (module M00035, partly present)
1) L-Methionine => S-Adenosyl-L-methionine. Orthophosphate + Diphosphate + S-Adenosyl-L-methionine <=> ATP + L-Methionine + H2O (R00177, EC 2.5.1.6). Catalysed by S-adenosylmethionine synthetase: CP971_27385.
2) S-Adenosyl-L-methionine => S-Adenosyl-L-homocysteine. Reaction R04858. No gene is listed for this step.
3) S-Adenosyl-L-homocysteine => L-Homocysteine. S-Adenosyl-L-homocysteine + H2O <=> Adenosine + L-Homocysteine (R00192, EC 3.13.2.1). Catalysed by adenosylhomocysteinase: CP971_20775.
4) L-Serine + L-Homocysteine => L-Cystathionine. L-Serine + L-Homocysteine <=> L-Cystathionine + H2O (R01290, EC 4.2.1.22). Catalysed by cystathionine beta-synthase: CP971_13330, CP971_27520.

Further reactions
S-Adenosylmethioninamine => 5'-Methylthioadenosine. S-Adenosylmethioninamine + Putrescine <=> 5'-Methylthioadenosine + Spermidine (R01920, EC 2.5.1.16). Catalysed by spermidine synthase: CP971_16885.
5'-Methylthioadenosine => 5-Methylthio-D-ribose. 5'-Methylthioadenosine + H2O <=> Adenine + 5-Methylthio-D-ribose (R01401, EC 3.2.2.9). Catalysed by adenosylhomocysteine nucleosidase: CP971_10025.
5'-Methylthioadenosine => S-Methyl-5-thio-D-ribose 1-phosphate. 5'-Methylthioadenosine + Orthophosphate <=> Adenine + S-Methyl-5-thio-D-ribose 1-phosphate (R01402, EC 2.4.2.28). Catalysed by 5'-methylthioadenosine phosphorylase: CP971_28020, CP971_30045; purine-nucleoside/S-methyl-5'-thioadenosine phosphorylase / adenosine deaminase: pgeF (CP971_24670).
S-Adenosyl-L-homocysteine => S-Ribosyl-L-homocysteine. S-Adenosyl-L-homocysteine + H2O <=> S-Ribosyl-L-homocysteine + Adenine (R00194, EC 3.2.2.9). Catalysed by adenosylhomocysteine nucleosidase: CP971_10025.
L-Serine <=> O-Acetyl-L-serine. L-Serine + Acetyl-CoA <=> O-Acetyl-L-serine + CoA (R00586, EC 2.3.1.30). Catalysed by serine O-acetyltransferase: CP971_20660.
L-Homocysteine => L-Methionine. S-Methyl-L-methionine + L-Homocysteine <=> 2 L-Methionine (R11063, EC 2.1.1.10). Catalysed by homocysteine S-methyltransferase: CP971_04500.
L-Homoserine => O-Acetyl-L-homoserine. Acetyl-CoA + L-Homoserine <=> CoA + O-Acetyl-L-homoserine (R01776, EC 2.3.1.31). Catalysed by homoserine O-acetyltransferase/O-succinyltransferase: CP971_33660.
O-Acetyl-L-homoserine => L-Homocysteine. O-Acetyl-L-homoserine + Thiosulfate + Thioredoxin + H+ <=> L-Homocysteine + Sulfite + Thioredoxin disulfide + Acetate (R02026). Catalysed by cystathionine gamma-synthase: CP971_13300.
O-Acetyl-L-homoserine => L-Cystathionine. O-Acetyl-L-homoserine + L-Cysteine <=> L-Cystathionine + Acetate (R03217, EC 2.5.1.48). Catalysed by cystathionine gamma-synthase: CP971_13300.
O-Succinyl-L-homoserine => 2-Oxobutanoate. O-Succinyl-L-homoserine + H2O <=> 2-Oxobutanoate + Succinate + Ammonia (R00999, EC 2.5.1.48). Catalysed by cystathionine gamma-synthase: CP971_13300.
2-Oxobutanoate <=> (S)-2-Aminobutanoate. (S)-2-Aminobutanoate + 2-Oxoglutarate <=> 2-Oxobutanoate + L-Glutamate (R10991, EC 2.6.1.42). Catalysed by branched-chain amino acid aminotransferase: CP971_11330, CP971_26990.
(S)-2-Aminobutanoate => gamma-L-Glutamyl-L-2-aminobutyrate. ATP + L-Glutamate + (S)-2-Aminobutanoate <=> ADP + Orthophosphate + gamma-L-Glutamyl-L-2-aminobutyrate (R10993, EC 6.3.2.2). Catalysed by glutamate---cysteine ligase: CP971_02140, egtA (CP971_05370).
O-Succinyl-L-homoserine => L-Homocysteine. O-Succinyl-L-homoserine + Hydrogen sulfide <=> L-Homocysteine + Succinate (R01288, EC 2.5.1.48). Catalysed by cystathionine gamma-synthase: CP971_13300.
L-Cysteine <=> Pyruvate. L-Cysteine + H2O <=> Hydrogen sulfide + Pyruvate + Ammonia (R00782, EC 4.4.1.13, 4.4.1.28). Catalysed by cysteine-S-conjugate beta-lyase: CP971_05365; L-cysteine desulfidase: CP971_04715.
3-Sulfino-L-alanine => 3-Sulfinylpyruvate. 3-Sulfino-L-alanine + 2-Oxoglutarate <=> 3-Sulfinylpyruvate + L-Glutamate (R02619, EC 2.6.1.1). Catalysed by aspartate aminotransferase: CP971_19445.
Mercaptopyruvate => Pyruvate. Mercaptopyruvate + Thioredoxin <=> Hydrogen sulfide + Pyruvate + Thioredoxin disulfide (R03105, EC 2.8.1.2). Catalysed by thiosulfate/3-mercaptopyruvate sulfurtransferase: CP971_10320, CP971_14810, CP971_28885.
L-Cysteine <=> Mercaptopyruvate. L-Cysteine + 2-Oxoglutarate <=> Mercaptopyruvate + Glutamate (R00896, EC 2.6.1.1). Catalysed by aspartate aminotransferase: CP971_19445.
L-Cysteate <=> 3-Sulfopyruvate. L-Cysteate + 2-Oxoglutarate <=> 3-Sulfopyruvate + L-Glutamate (R02433, EC 2.6.1.1). Catalysed by aspartate aminotransferase: CP971_19445.
L-Cysteine <=> D-Cysteine (R00903, EC 5.1.1.10). Catalysed by amino-acid racemase: CP971_25690.
L-Cystine => Thiocysteine. L-Cystine + H2O <=> Pyruvate + Ammonia + Thiocysteine (R02408, EC 4.4.1.13). Catalysed by cysteine-S-conjugate beta-lyase: CP971_05365.
L-Serine => Dehydroalanine. L-Serine <=> Dehydroalanine + H2O (R00590, EC 4.3.1.17). Catalysed by L-serine dehydratase: CP971_11565.
O-Phospho-L-serine <=> 3-Phosphonooxypyruvate. O-Phospho-L-serine + 2-Oxoglutarate <=> 3-Phosphonooxypyruvate + L-Glutamate (R04173, EC 2.6.1.52). Catalysed by phosphoserine aminotransferase: CP971_14310.
3-Phosphonooxypyruvate <=> 3-Phospho-D-glycerate. 3-Phospho-D-glycerate + NAD+ <=> 3-Phosphonooxypyruvate + NADH + H+ (R01513, EC 1.1.1.95). Catalysed by D-3-phosphoglycerate dehydrogenase / 2-oxoglutarate reductase: CP971_11355.
(2R)-3-Sulfolactate <=> 3-Sulfopyruvate. (2R)-3-Sulfolactate + NAD+ <=> 3-Sulfopyruvate + NADH + H+ (R07136, EC 1.1.1.37). Catalysed by malate dehydrogenase: CP971_20150.

Modules complete in this genome
Cysteine biosynthesis, serine => cysteine (M00021)
Methionine biosynthesis, aspartate => homoserine => methionine (M00017)
